Organism: Acetobacter pasteurianus NBRC 3278. Proteins placed by automatic annotation (unreviewed entries).

Other members. Genes: lspA (NBRC3278_0697, A0A401X1Q4)

Pathway: lipoprotein biosynthesis (signal peptide cleavage) (protein modification) in Acetobacter pasteurianus NBRC 3278.
